DTDP-L-rhamnose biosynthesis in Nocardioides panaciterrulae

Class: Carbohydrate biosynthesis. Proteins placed by automatic annotation (unreviewed entries).

Member: dTDP-4-dehydrorhamnose 3,5-epimerase (EC 5.1.3.13). Genes: BJZ21_003166 (A0A7Y9E8J0)
  dTDP-4-dehydro-6-deoxy-alpha-D-glucose = dTDP-4-dehydro-beta-L-rhamnose [RHEA:16969]
Other members. Genes: BJZ21_000539 (A0A7Y9E3Y0), BJZ21_000575 (A0A7Y9J9D7)
